Malonyl-CoA biosynthesis in Gordonia phthalatica

Class: Lipid metabolism. Proteins placed by automatic annotation (unreviewed entries).

Other members. Genes: ACH46_09290 (A0A0N9MPC7)
